# Protein translocation > nucleus > nucleocytoplasmic transport > cargo receptor activities > import karyopherin (IMB4)

Organism: Lactuca sativa
Source: MapMan bin assignment (PLAZA 5.0)

Genes assigned to this bin (2):
- Lsat_1_v5_gn_7_78561
- Lsat_1_v5_gn_9_118641

Identifier: 23.5.1.2.5
Parent bin: Protein translocation > nucleus > nucleocytoplasmic transport > cargo receptor activities
